# Amino acid metabolism > degradation > aromatic amino acid > tyrosine > tyrosine aminotransferase (TAT)

Organism: Lactuca sativa
Source: MapMan bin assignment (PLAZA 5.0)

Genes assigned to this bin (10):
Lsat_1_v5_gn_3_38780, Lsat_1_v5_gn_5_127621, Lsat_1_v5_gn_8_133781, Lsat_1_v5_gn_8_133901, Lsat_1_v5_gn_8_133941, Lsat_1_v5_gn_8_134021, Lsat_1_v5_gn_8_134041, Lsat_1_v5_gn_8_134061, Lsat_1_v5_gn_8_137421, Lsat_1_v5_gn_9_98681

Identifier: 4.2.8.4.1
Parent bin: Amino acid metabolism > degradation > aromatic amino acid > tyrosine
